Organism: Daucus carota
Source: MapMan bin assignment (PLAZA 5.0)

Genes assigned to this bin (2):
- DCAR_021035
- DCAR_023648

MapMan bin: Protein biosynthesis > aminoacyl-tRNA synthetase activities > glutamine-tRNA ligase
Identifier: 17.2.6
Parent bin: Protein biosynthesis > aminoacyl-tRNA synthetase activities
